A KEGG organism pathway
Organism: Neisseria meningitidis M01-240355 (serogroup B) (Prokaryotes > Bacteria > Betaproteobacteria > Neisseria)
Derived from the reference map by orthology, which does not show that the pathway is active here.

Reactions
L-Alanine <=> D-Alanine (R00401, EC 5.1.1.1). Catalysed by alanine racemase: alr (NMBM01240355_1570).
D-Alanine => D-Alanyl-D-alanine. ATP + 2 D-Alanine <=> ADP + Orthophosphate + D-Alanyl-D-alanine (R01150, EC 6.3.2.4). Catalysed by D-alanine-D-alanine ligase: NMBM01240355_0433.
D-Glutamate => UDP-N-acetylmuramoyl-L-alanyl-D-glutamate. ATP + UDP-N-acetylmuramoyl-L-alanine + D-Glutamate <=> ADP + Orthophosphate + UDP-N-acetylmuramoyl-L-alanyl-D-glutamate (R02783, EC 6.3.2.9). Catalysed by UDP-N-acetylmuramoylalanine--D-glutamate ligase: murD (NMBM01240355_0429).
L-Glutamate <=> D-Glutamate (R00260, EC 5.1.1.3). Catalysed by glutamate racemase: murI (NMBM01240355_0467).
D-Phenylalanine => Phenylpyruvate. D-Phenylalanine + H2O + Quinone <=> Phenylpyruvate + Ammonia + Hydroquinone (R01374, EC 1.4.5.1). Catalysed by D-amino-acid dehydrogenase: NMBM01240355_0178.
LL-2,6-Diaminoheptanedioate <=> meso-2,6-Diaminoheptanedioate (R02735, EC 5.1.1.7). Catalysed by diaminopimelate epimerase: dapF (NMBM01240355_0763).
meso-2,6-Diaminoheptanedioate => L-Lysine. meso-2,6-Diaminoheptanedioate <=> L-Lysine + CO2 (R00451, EC 4.1.1.20). Catalysed by diaminopimelate decarboxylase: lysA (NMBM01240355_1907).

This pathway is D-Amino acid metabolism - Neisseria meningitidis M01-240355 (serogroup B).
KEGG pathway nms00470
Class: Metabolism > Metabolism of other amino acids
